EMBL GEMs Melghirimyces thermohalophilus DSM 45514: Inorganic Ion Transport and Metabolism
Organism: Melghirimyces thermohalophilus DSM 45514
17 reactions and 7 genes.
The model file names no subsystems; reactions are grouped by the subsystem or pathway that their identifiers have in BiGG, VMH, KEGG or MetaCyc, so a group may be only a fragment of its pathway.

1. Calcium (Ca+2) transport out via proton antiport (periplasm) (CA2t3pp)
   Calcium [cytosol] + H+ [periplasm] => H+ [cytosol] + Calcium [periplasm]
   Genes: WP_091573096.1

2. Calcium / sodium antiporter (1:1) (CAt6pp)
   Calcium [cytosol] + Sodium [periplasm] <=> Sodium [cytosol] + Calcium [periplasm]

3. Cadmium (+2) transport in via permease (no H+) (CD2tpp)
   Cadmium [periplasm] => Cadmium [cytosol]
   Genes: WP_091572532.1

4. Copper transport in via permease (no H+) (CU2tpp)
   Cu2+ [periplasm] => Cu2+ [cytosol]
   Genes: WP_091572532.1

5. Ferroxidase (FEROpp), EC 1.16.3.1
   4 Fe2+ + 4 H+ + O2 => 4 Fe3+ + 2 H2O  (periplasm)

6. Potassium transport out via proton antiport (periplasm) (Kt3pp)
   Potassium [cytosol] + H+ [periplasm] => H+ [cytosol] + Potassium [periplasm]
   Genes: WP_091570559.1

7. Magnesium (Mg+2) ABC transporter (ubtake, periplasm) (MG2uabcpp), EC 3.6.3.2
   ATP [cytosol] + H2O [cytosol] + Magnesium [periplasm] => ADP [cytosol] + H+ [cytosol] + Magnesium [cytosol] + Phosphate [cytosol]
   Genes: WP_091571373.1

8. Manganese transport in via permease (no H+) (MN2tpp)
   Mn2+ [periplasm] => Mn2+ [cytosol]
   Genes: WP_091572532.1

9. Sodium transport out via proton antiport (cytoplasm to periplasm) (NAt3pp)
   Sodium [cytosol] + H+ [periplasm] => H+ [cytosol] + Sodium [periplasm]
   Genes: WP_091570559.1 or WP_091572202.1

10. Ammonia reversible transport (periplasm) (NH4tpp)
   Ammonium [periplasm] <=> Ammonium [cytosol]
   Genes: none (spontaneous)

11. Nitrite transport in via proton symport, reversible (periplasm) (NO2t2rpp)
   H+ [periplasm] + Nitrite [periplasm] <=> H+ [cytosol] + Nitrite [cytosol]

12. NO transport (diffusion) (NOtpp)
   Nitric oxide [periplasm] <=> Nitric oxide [cytosol]
   Genes: none (spontaneous)

13. O2 transport via diffusion (periplasm) (O2tpp)
   O2 [periplasm] <=> O2 [cytosol]
   Genes: none (spontaneous)

14. Phosphate reversible transport via symport (periplasm) (PIt2rpp)
   H+ [periplasm] + Phosphate [periplasm] <=> H+ [cytosol] + Phosphate [cytosol]
   Genes: WP_091567469.1

15. Zinc transport in via permease (no H+) (ZN2tpp)
   Zinc [periplasm] => Zinc [cytosol]
   Genes: WP_091572532.1

16. Cobalt (Co+2) ABC transporter (periplasm) (COBALT2abcpp)
   ATP [cytosol] + Co2+ [cytosol] + H2O [cytosol] => ADP [cytosol] + H+ [cytosol] + Phosphate [cytosol] + Co2+ [periplasm]
   Genes: WP_091570451.1

17. Cobalt transport in via permease (no H+) (COBALT2tpp)
   Co2+ [periplasm] => Co2+ [cytosol]
   Genes: WP_091572532.1